Tricarboxylic acid cycle in Rhodopirellula baltica SH 1

Class: Carbohydrate metabolism. Proteins placed by automatic annotation (unreviewed entries).

Sub-pathway: (S)-malate from fumarate
Step 1 of 1: fumarate hydratase (EC 4.2.1.2). Genes: fumC (RB7623, Q7UNE6)
  (S)-malate = fumarate + H2O [RHEA:12460]

Sub-pathway: isocitrate from oxaloacetate
Step 1 of 2: citrate synthase (unknown stereospecificity) (EC 2.3.3.16); citrate (Si)-synthase (EC 2.3.3.1). Genes: gltA (RB6683, Q7UPW5)
  oxaloacetate + acetyl-CoA + H2O = citrate + CoA + H(+) [RHEA:16845]
Step 2 of 2: aconitate hydratase (EC 4.2.1.3); 2-methylisocitrate dehydratase (EC 4.2.1.99). Genes: citB (RB2114, Q7UWD2)
  citrate = D-threo-isocitrate [RHEA:10336]
  (2S,3R)-3-hydroxybutane-1,2,3-tricarboxylate = 2-methyl-cis-aconitate + H2O [RHEA:17941]

Sub-pathway: succinate from succinyl-CoA (ligase route)
Step 1 of 1: succinate--CoA ligase (ADP-forming) (EC 6.2.1.5); succinate--CoA ligase (GDP-forming) (EC 6.2.1.4). Genes: sucD (RB10619, Q7UKI2)
  succinate + ATP + CoA = succinyl-CoA + ADP + phosphate [RHEA:17661]
  GTP + succinate + CoA = succinyl-CoA + GDP + phosphate [RHEA:22120]
